One CAZy family.
Mechanism: Retaining e
Clan: GH-A
3D Structure Status: ( β / α ) 8 barrel
Catalytic Nucleophile/Base: Glu (experimental)
Catalytic Proton Donor: Glu (inferred)

Activities (name, then the residues and bonds around the reacting bond, then the reactant):
EC 3.2.1.21: b-glucosidase [bDGlcp 1,X alcohol H2O
Characterized enzymes:
β-glucosidase active on pNP-β-D-cellobioside (F592DRAFT_01930), EC 3.2.1.21 - Parabacteroides gordonii DSM 23371; GenBank WP_028726386.1; UniProt A0A0F5JMG3

Together, these records describe Glycoside Hydrolase family GH30_6.